Purine nucleoside salvage in Bimuria novae-zelandiae CBS 107.79

Class: Purine metabolism. Proteins placed by automatic annotation (unreviewed entries).

Member: purine-nucleoside phosphorylase (EC 2.4.2.1). Genes: BU23DRAFT_555707 (A0A6A5V4B2)
  a purine D-ribonucleoside + phosphate = a purine nucleobase + alpha-D-ribose 1-phosphate [RHEA:19805]
